Folate biosynthesis - Aminobacter aminovorans
KEGG pathway aak00790
Organism: Aminobacter aminovorans (Prokaryotes > Bacteria > Alphaproteobacteria > Aminobacter)
The steps and any description are KEGG's general ones. This genome's genes are matched to them by orthology.
Class: Metabolism > Metabolism of cofactors and vitamins

## Molybdenum cofactor biosynthesis, GTP => molybdenum cofactor (module M00880, complete in this genome)
1. GTP => (8S)-3',8-Cyclo-7,8-dihydroguanosine 5'-triphosphate. GTP + S-Adenosyl-L-methionine + Reduced acceptor <=> (8S)-3',8-Cyclo-7,8-dihydroguanosine 5'-triphosphate + 5'-Deoxyadenosine + L-Methionine + Acceptor (R09394, EC 4.1.99.22). Catalysed by GTP 3',8-cyclase: AA2016_3131.
2. (8S)-3',8-Cyclo-7,8-dihydroguanosine 5'-triphosphate => Precursor Z. (8S)-3',8-Cyclo-7,8-dihydroguanosine 5'-triphosphate + H2O <=> Precursor Z + Diphosphate (R11372, EC 4.6.1.17). Catalysed by cyclic pyranopterin monophosphate synthase: AA2016_3804.
3. Precursor Z => Molybdopterin. Precursor Z + 2 Thiocarboxy-[sulfur-carrier protein] <=> Molybdopterin + 2 Sulfur-carrier protein (R09395, EC 2.8.1.12). Catalysed by molybdopterin synthase catalytic subunit: AA2016_4497.
4. Molybdopterin => Adenylated molybdopterin. ATP + Molybdopterin <=> Diphosphate + Adenylated molybdopterin (R09726, EC 2.7.7.75). Catalysed by molybdopterin adenylyltransferase: AA2016_4885; molybdopterin adenylyltransferase: AA2016_5022.
5. Adenylated molybdopterin => Molybdoenzyme molybdenum cofactor. Adenylated molybdopterin + Molybdate <=> Molybdoenzyme molybdenum cofactor + AMP + H2O (R09735, EC 2.10.1.1). Catalysed by molybdopterin molybdotransferase: AA2016_3805.

## Tetrahydrofolate biosynthesis, GTP => THF (module M00126, partly present)
1. GTP => Formamidopyrimidine nucleoside triphosphate. GTP + H2O <=> Formamidopyrimidine nucleoside triphosphate (R00428, EC 3.5.4.16). Catalysed by GTP cyclohydrolase IA: AA2016_3397.
2. Formamidopyrimidine nucleoside triphosphate => 2,5-Diaminopyrimidine nucleoside triphosphate. Formamidopyrimidine nucleoside triphosphate + H2O <=> 2,5-Diaminopyrimidine nucleoside triphosphate + Formate (R05046, EC 3.5.4.16). Catalysed by GTP cyclohydrolase IA: AA2016_3397.
3. 2,5-Diaminopyrimidine nucleoside triphosphate <=> 2,5-Diamino-6-(5'-triphosphoryl-3',4'-trihydroxy-2'-oxopentyl)-amino-4-oxopyrimidine (R05048, EC 3.5.4.16). Catalysed by GTP cyclohydrolase IA: AA2016_3397.
4. 2,5-Diamino-6-(5'-triphosphoryl-3',4'-trihydroxy-2'-oxopentyl)-amino-4-oxopyrimidine => 7,8-Dihydroneopterin 3'-triphosphate. 7,8-Dihydroneopterin 3'-triphosphate + H2O <=> 2,5-Diamino-6-(5'-triphosphoryl-3',4'-trihydroxy-2'-oxopentyl)-amino-4-oxopyrimidine (R04639, EC 3.5.4.16). Catalysed by GTP cyclohydrolase IA: AA2016_3397.
5. 7,8-Dihydroneopterin 3'-triphosphate => Dihydroneopterin phosphate. Reaction R04638. No gene is listed for this step.
6. Dihydroneopterin phosphate => 7,8-Dihydroneopterin. Reaction R04621. No gene is listed for this step.
7. 7,8-Dihydroneopterin => 6-(Hydroxymethyl)-7,8-dihydropterin. 7,8-Dihydroneopterin <=> Glycolaldehyde + 6-(Hydroxymethyl)-7,8-dihydropterin (R03504, EC 4.1.2.25). Catalysed by 7,8-dihydroneopterin aldolase/epimerase/oxygenase: AA2016_3868.
8. 6-(Hydroxymethyl)-7,8-dihydropterin => 6-Hydroxymethyl-7,8-dihydropterin diphosphate. ATP + 6-(Hydroxymethyl)-7,8-dihydropterin <=> AMP + 6-Hydroxymethyl-7,8-dihydropterin diphosphate (R03503, EC 2.7.6.3). Catalysed by 2-amino-4-hydroxy-6-hydroxymethyldihydropteridine diphosphokinase: AA2016_3867.
9. From the product of step 7: 6-(Hydroxymethyl)-7,8-dihydropterin => Dihydropteroate. 6-(Hydroxymethyl)-7,8-dihydropterin + 4-Aminobenzoate <=> Dihydropteroate + H2O (R03066, EC 2.5.1.15). Catalysed by dihydropteroate synthase: AA2016_3869.
10. From the product of step 8: 6-Hydroxymethyl-7,8-dihydropterin diphosphate => Dihydropteroate. 6-Hydroxymethyl-7,8-dihydropterin diphosphate + 4-Aminobenzoate <=> Diphosphate + Dihydropteroate (R03067, EC 2.5.1.15). Catalysed by dihydropteroate synthase: AA2016_3869.
11. Dihydropteroate => Dihydrofolate. ATP + Dihydropteroate + L-Glutamate <=> ADP + Orthophosphate + Dihydrofolate (R02237, EC 6.3.2.12, 6.3.2.17). Catalysed by dihydrofolate synthase / folylpolyglutamate synthase: AA2016_0756.
12. Dihydrofolate <=> Tetrahydrofolate. Tetrahydrofolate + NAD+ <=> Dihydrofolate + NADH + H+ (R00936, EC 1.5.1.3). Catalysed by dihydrofolate reductase: AA2016_2855. Alternatively: Tetrahydrofolate + NADP+ <=> Dihydrofolate + NADPH + H+ (R00939, EC 1.5.1.3). Catalysed by dihydrofolate reductase: AA2016_2855.

## PreQ1 biosynthesis, GTP => 7-Aminomethyl-7-deazaguanine (module M00988, partly present)
1. GTP => Formamidopyrimidine nucleoside triphosphate. Reaction R00428 (AA2016_3397), as in step 1 of module M00126.
2. Formamidopyrimidine nucleoside triphosphate => 2,5-Diaminopyrimidine nucleoside triphosphate. Reaction R05046 (AA2016_3397), as in step 2 of module M00126.
3. 2,5-Diaminopyrimidine nucleoside triphosphate => 2,5-Diamino-6-(5'-triphosphoryl-3',4'-trihydroxy-2'-oxopentyl)-amino-4-oxopyrimidine. Reaction R05048 (AA2016_3397), as in step 3 of module M00126.
4. 2,5-Diamino-6-(5'-triphosphoryl-3',4'-trihydroxy-2'-oxopentyl)-amino-4-oxopyrimidine => 7,8-Dihydroneopterin 3'-triphosphate. Reaction R04639 (AA2016_3397), as in step 4 of module M00126.
5. 7,8-Dihydroneopterin 3'-triphosphate => 6-Carboxy-5,6,7,8-tetrahydropterin. 7,8-Dihydroneopterin 3'-triphosphate + H2O <=> 6-Carboxy-5,6,7,8-tetrahydropterin + Acetaldehyde + Triphosphate (R09959, EC 4.1.2.50). Catalysed by 6-pyruvoyltetrahydropterin/6-carboxytetrahydropterin synthase: AA2016_5583.
6. 6-Carboxy-5,6,7,8-tetrahydropterin => 7-Carboxy-7-carbaguanine. Reaction R10002. No gene is listed for this step.
7. 7-Carboxy-7-carbaguanine => 7-Cyano-7-carbaguanine. Reaction R09978. No gene is listed for this step.
8. 7-Cyano-7-carbaguanine => 7-Aminomethyl-7-carbaguanine. 7-Aminomethyl-7-carbaguanine + 2 NADP+ <=> 7-Cyano-7-carbaguanine + 2 NADPH + 2 H+ (R07605, EC 1.7.1.13). Catalysed by 7-cyano-7-deazaguanine reductase: AA2016_4183.

## Further reactions
* GTP => 2,5-Diamino-6-(5-phospho-D-ribosylamino)pyrimidin-4(3H)-one. GTP + 4 H2O <=> Formate + 2,5-Diamino-6-(5-phospho-D-ribosylamino)pyrimidin-4(3H)-one + 2 Orthophosphate (R00425, EC 3.5.4.25). Catalysed by 3,4-dihydroxy 2-butanone 4-phosphate synthase / GTP cyclohydrolase II: AA2016_4856.
* 7,8-Dihydroneopterin 3'-triphosphate => 6-Pyruvoyltetrahydropterin. 7,8-Dihydroneopterin 3'-triphosphate <=> 6-Pyruvoyltetrahydropterin + Triphosphate (R04286, EC 4.2.3.12). Catalysed by 6-pyruvoyltetrahydropterin/6-carboxytetrahydropterin synthase: AA2016_5583.
* 7,8-Dihydroneopterin => 7,8-Dihydroxanthopterin. 7,8-Dihydroneopterin + Oxygen <=> 7,8-Dihydroxanthopterin + Formate + Glycolaldehyde (R11037, EC 1.13.11.81). Catalysed by 7,8-dihydroneopterin aldolase/epimerase/oxygenase: AA2016_3868.
* 7,8-Dihydroneopterin <=> 7,8-Dihydromonapterin (R11073, EC 5.1.99.8). Catalysed by 7,8-dihydroneopterin aldolase/epimerase/oxygenase: AA2016_3868.
* Dihydrofolate <=> Folate. Dihydrofolate + NAD+ <=> Folate + NADH + H+ (R02235, EC 1.5.1.3). Catalysed by dihydrofolate reductase: AA2016_2855.
* Folate => Tetrahydrofolate. Tetrahydrofolate + 2 NAD+ <=> Folate + 2 NADH + 2 H+ (R00937, EC 1.5.1.3). Catalysed by dihydrofolate reductase: AA2016_2855.
* Tetrahydrofolate <=> THF-L-glutamate. ATP + Tetrahydrofolate + L-Glutamate <=> ADP + Orthophosphate + THF-L-glutamate (R00942, EC 6.3.2.17). Catalysed by dihydrofolate synthase / folylpolyglutamate synthase: AA2016_0756.
* Folate => Tetrahydrofolate. Tetrahydrofolate + 2 NADP+ <=> Folate + 2 NADPH + 2 H+ (R00940, EC 1.5.1.3). Catalysed by dihydrofolate reductase: AA2016_2855.
* Dihydrofolate <=> Folate. Dihydrofolate + NADP+ <=> Folate + NADPH + H+ (R02236, EC 1.5.1.3). Catalysed by dihydrofolate reductase: AA2016_2855.
* Tetrahydrobiopterin => 4a-Hydroxytetrahydrobiopterin. L-Phenylalanine + Tetrahydrobiopterin + Oxygen <=> L-Tyrosine + 4a-Hydroxytetrahydrobiopterin (R07211, EC 1.14.16.1). Catalysed by phenylalanine-4-hydroxylase: AA2016_5438.
* 4a-Hydroxytetrahydrobiopterin => Dihydrobiopterin. 4a-Hydroxytetrahydrobiopterin <=> Dihydrobiopterin + H2O (R04734, EC 4.2.1.96). Catalysed by 4a-hydroxytetrahydrobiopterin dehydratase: AA2016_0927.
* 7,8-Dihydrobiopterin => Tetrahydrobiopterin. Tetrahydrobiopterin + NADP+ <=> 7,8-Dihydrobiopterin + NADPH + H+ (R11765, EC 1.5.1.3). Catalysed by dihydrofolate reductase: AA2016_2855.
* Molybdoenzyme molybdenum cofactor => Guanylyl molybdenum cofactor. Molybdoenzyme molybdenum cofactor + GTP <=> Guanylyl molybdenum cofactor + Diphosphate (R11581, EC 2.7.7.77). Catalysed by molybdenum cofactor guanylyltransferase: AA2016_3127.
* Chorismate => 4-Amino-4-deoxychorismate. Chorismate + L-Glutamine <=> 4-Amino-4-deoxychorismate + L-Glutamate (R01716, EC 2.6.1.85). Catalysed by para-aminobenzoate synthetase component I: AA2016_2041.
* 4-Amino-4-deoxychorismate => 4-Aminobenzoate. 4-Amino-4-deoxychorismate <=> 4-Aminobenzoate + Pyruvate (R05553, EC 4.1.3.38). Catalysed by 4-amino-4-deoxychorismate lyase: AA2016_2040.
* THF-polyglutamate <=> THF-polyglutamate. ATP + THF-polyglutamate(n) + L-Glutamate <=> ADP + Orthophosphate + THF-polyglutamate(n+1) (R04241, EC 6.3.2.17). Catalysed by dihydrofolate synthase / folylpolyglutamate synthase: AA2016_0756.

## Compounds on the reference map, across all species
GTP; Tetrahydrofolate; 5-Phospho-alpha-D-ribose 1-diphosphate; 4-Hydroxybenzoate; Chorismate; Glycolaldehyde; Dihydrobiopterin; Tetrahydrobiopterin; Dihydrofolate; Folate; 4-Aminobenzoate; Sepiapterin; Dihydropteroate; 5,6,7,8-Tetrahydromethanopterin; 6-(Hydroxymethyl)-7,8-dihydropterin; 2,5-Diamino-6-(5-phospho-D-ribosylamino)pyrimidin-4(3H)-one; Pyrimidodiazepine; 7,8-Dihydrobiopterin; THF-polyglutamate; 6-Pyruvoyltetrahydropterin; 6-Lactoyl-5,6,7,8-tetrahydropterin; 6-Hydroxymethyl-7,8-dihydropterin diphosphate; 7,8-Dihydroneopterin; 7,8-Dihydroneopterin 3'-triphosphate; Formamidopyrimidine nucleoside triphosphate; 2,5-Diaminopyrimidine nucleoside triphosphate; Molybdopterin; Dihydroneopterin phosphate; Neopterin; 7,8-Dihydromethanopterin; 2,5-Diamino-6-(5'-triphosphoryl-3',4'-trihydroxy-2'-oxopentyl)-amino-4-oxopyrimidine; Biopterin; THF-L-glutamate; 4-Amino-4-deoxychorismate; 4a-Hydroxytetrahydrobiopterin; 7-Cyano-7-carbaguanine; 7-Aminomethyl-7-carbaguanine; Molybdoenzyme molybdenum cofactor; Precursor Z; Tetrahydrosarcinapterin; Adenylated molybdopterin; Guanylyl molybdenum cofactor; 6-Carboxy-5,6,7,8-tetrahydropterin; 7-Carboxy-7-carbaguanine; L-threo-Tetrahydrobiopterin; 4-(beta-D-Ribofuranosyl)aniline 5'-phosphate; N-[(7,8-Dihydropterin-6-yl)methyl]-4-(beta-D-ribofuranosyl)aniline 5'-phosphate; 7,8-Dihydroneopterin 2'-phosphate; 7,8-Dihydroneopterin 2',3'-cyclic phosphate; 5,6,7,8-Tetrahydromonapterin; 7,8-Dihydromonapterin; 7,8-Dihydroxanthopterin; 7,8-Dihydromonapterin 3'-triphosphate; 4-(beta-D-Ribofuranosyl)phenol 5'-phosphate; (8S)-3',8-Cyclo-7,8-dihydroguanosine 5'-triphosphate; Cytidylyl molybdenum cofactor; Thio-molybdenum cofactor; 6-(1'-Hydroxy-2'-oxopropyl)-tetrahydropterin

## Modules complete in this genome
* Molybdenum cofactor biosynthesis, GTP => molybdenum cofactor (M00880)

## Related pathways
* Purine metabolism; Benzoate degradation; Phenylalanine, tyrosine and tryptophan biosynthesis; One carbon pool by folate; Methane metabolism
